Pathway: Folate transport and metabolism - Desulfuromonas versatilis
KEGG pathway dve04981
Organism: Desulfuromonas versatilis (Prokaryotes > Bacteria > Thermodesulfobacteriota > Desulfuromonas)
Genes are placed on KEGG's reference pathway by orthology. The organism may not use every step.
Class: Organismal Systems > Digestive system

Genes:
- DESUT3_12390: 5-formyltetrahydrofolate cyclo-ligase [K01934; EC 6.3.3.2]
- DESUT3_05360: dihydrofolate reductase [K00287; EC 1.5.1.3]
- glyA (DESUT3_18300): serine hydroxymethyltransferase [K00600; EC 2.1.2.1]
- metH (DESUT3_08670): 5-methyltetrahydrofolate--homocysteine methyltransferase [K00548; EC 2.1.1.13]
